Organism: Nonlabens ponticola. Proteins placed by automatic annotation (unreviewed entries).

Other members. Genes: glgB (EJ995_05680, A0A3S9MXG2)

Pathway: glycogen biosynthesis (glycan biosynthesis) in Nonlabens ponticola.
